Organism: Ovis aries

Receptors in cell-cell communication lists:
1. APP (Amyloid-beta precursor protein (Fragment)): listed by ConnectomeDB2025; inferred from the human pair; PMID 14983046
2. LRP8: listed by ConnectomeDB2025; inferred from the human pair; PMID 21488757

Ligand: SPON1